A KEGG organism pathway
Organism: Brevibacterium flavum (Prokaryotes > Bacteria > Actinomycetota > Corynebacterium)
Projected from a reference pathway through KEGG orthologs, so not all of it need apply to this organism.

Genes:
C628_06505: hypothetical protein [K02851; EC 2.7.8.33, 2.7.8.35]

The pathway described above: O-Antigen repeat unit biosynthesis - Brevibacterium flavum
KEGG pathway bfv00542
Class: Metabolism > Glycan biosynthesis and metabolism
